Siroheme biosynthesis in Zunongwangia mangrovi

Class: Porphyrin-containing compound metabolism. Proteins placed by automatic annotation (unreviewed entries).

Sub-pathway: sirohydrochlorin from precorrin-2
Step 1 of 1: precorrin-2 dehydrogenase (EC 1.3.1.76). Genes: SAMN04487907_1011172 (A0A1I1EXZ9)
  precorrin-2 + NAD(+) = sirohydrochlorin + NADH + 2 H(+) [RHEA:15613]
